EMBL GEMs Novosphingobium barchaimii LL02: Cell Envelope Biosynthesis
Organism: Novosphingobium barchaimii LL02
115 reactions and 49 genes.
The model file names no subsystems; reactions are grouped by the subsystem or pathway that their identifiers have in BiGG, VMH, KEGG or MetaCyc, so a group may be only a fragment of its pathway.

- Acetoacetyl-ACP + H+ + Nicotinamide adenine dinucleotide phosphate - reduced ⇌ (3R)-3-Hydroxyacyl-[acyl-carrier protein] + Nicotinamide adenine dinucleotide phosphate in the cytosol. 3-oxoacyl-[acyl-carrier-protein] reductase (n-C4:0) (EC 1.1.1.100), encoded by WP_059150486.1 or WP_059152255.1 or WP_059153681.1.
- (3R)-3-Hydroxyacyl-[acyl-carrier protein] → But-2-enoyl-[acyl-carrier protein] + H2O in the cytosol. 3-hydroxyacyl-[acyl-carrier-protein] dehydratase (n-C4:0) (EC 4.2.1.58), encoded by WP_059150605.1.
- But-2-enoyl-[acyl-carrier protein] + H+ + Nicotinamide adenine dinucleotide - reduced → Butyryl-ACP (n-C4:0ACP) + Nicotinamide adenine dinucleotide in the cytosol. Enoyl-[acyl-carrier-protein] reductase (NADH) (n-C4:0) (EC 2.3.1.-), encoded by WP_015449285.1 or WP_059152900.1.
- Butyryl-ACP (n-C4:0ACP) + H+ + Malonyl-[acyl-carrier protein] → 3-Oxohexanoyl-[acyl-carrier protein] + Acyl carrier protein + CO2 in the cytosol. 3-oxoacyl-[acyl-carrier-protein] synthase (n-C6:0) (EC 2.3.1.86), encoded by WP_043976187.1 or WP_059150021.1 or WP_059150974.1.
- 3-Oxohexanoyl-[acyl-carrier protein] + H+ + Nicotinamide adenine dinucleotide phosphate - reduced ⇌ (R)-3-Hydroxyhexanoyl-[acyl-carrier protein] + Nicotinamide adenine dinucleotide phosphate in the cytosol. 3-oxoacyl-[acyl-carrier-protein] reductase (n-C6:0) (EC 2.3.1.86), encoded by WP_059150486.1 or WP_059152255.1 or WP_059153681.1.
- (R)-3-Hydroxyhexanoyl-[acyl-carrier protein] → H2O + Trans-Hex-2-enoyl-[acyl-carrier protein] in the cytosol. 3-hydroxyacyl-[acyl-carrier-protein] dehydratase (n-C6:0) (EC 4.2.1.59), encoded by WP_059150605.1.
- H+ + Nicotinamide adenine dinucleotide - reduced + Trans-Hex-2-enoyl-[acyl-carrier protein] → Hexanoyl-ACP (n-C6:0ACP) + Nicotinamide adenine dinucleotide in the cytosol. Enoyl-[acyl-carrier-protein] reductase (NADH) (n-C6:0) (EC 2.3.1.-), encoded by WP_015449285.1 or WP_059152900.1.
- H+ + Hexanoyl-ACP (n-C6:0ACP) + Malonyl-[acyl-carrier protein] → 3-Oxooctanoyl-[acyl-carrier protein] + Acyl carrier protein + CO2 in the cytosol. 3-oxoacyl-[acyl-carrier-protein] synthase (n-C8:0) (EC 2.3.1.86), encoded by WP_043976187.1 or WP_059150021.1 or WP_059150974.1.
- 3-Oxooctanoyl-[acyl-carrier protein] + H+ + Nicotinamide adenine dinucleotide phosphate - reduced ⇌ (R)-3-Hydroxyoctanoyl-[acyl-carrier protein] + Nicotinamide adenine dinucleotide phosphate in the cytosol. 3-oxoacyl-[acyl-carrier-protein] reductase (n-C8:0) (EC 2.3.1.86), encoded by WP_059150486.1 or WP_059152255.1 or WP_059153681.1.
- (R)-3-Hydroxyoctanoyl-[acyl-carrier protein] → H2O + Trans-Oct-2-enoyl-[acyl-carrier protein] in the cytosol. 3-hydroxyacyl-[acyl-carrier-protein] dehydratase (n-C8:0) (EC 4.2.1.59), encoded by WP_059150605.1.
- H+ + Nicotinamide adenine dinucleotide - reduced + Trans-Oct-2-enoyl-[acyl-carrier protein] → Nicotinamide adenine dinucleotide + Octanoyl-ACP (n-C8:0ACP) in the cytosol. Enoyl-[acyl-carrier-protein] reductase (NADH) (n-C8:0) (EC 2.3.1.-), encoded by WP_015449285.1 or WP_059152900.1.
- H+ + Malonyl-[acyl-carrier protein] + Octanoyl-ACP (n-C8:0ACP) → 3-Oxodecanoyl-[acyl-carrier protein] + Acyl carrier protein + CO2 in the cytosol. 3-oxoacyl-[acyl-carrier-protein] synthase (n-C10:0) (EC 2.3.1.86), encoded by WP_043976187.1 or WP_059150021.1 or WP_059150974.1.
- 3-Oxodecanoyl-[acyl-carrier protein] + H+ + Nicotinamide adenine dinucleotide phosphate - reduced ⇌ (R)-3-Hydroxydecanoyl-[acyl-carrier protein] + Nicotinamide adenine dinucleotide phosphate in the cytosol. 3-oxoacyl-[acyl-carrier-protein] reductase (n-C10:0) (EC 2.3.1.86), encoded by WP_059150486.1 or WP_059152255.1 or WP_059153681.1.
- (R)-3-Hydroxydecanoyl-[acyl-carrier protein] → H2O + Trans-Dec-2-enoyl-[acyl-carrier protein] in the cytosol. 3-hydroxyacyl-[acyl-carrier-protein] dehydratase (n-C10:0) (EC 4.2.1.59), encoded by WP_059150605.1.
- H+ + Nicotinamide adenine dinucleotide - reduced + Trans-Dec-2-enoyl-[acyl-carrier protein] → Decanoyl-ACP (n-C10:0ACP) + Nicotinamide adenine dinucleotide in the cytosol. Enoyl-[acyl-carrier-protein] reductase (NADH) (n-C10:0) (EC 2.3.1.-), encoded by WP_015449285.1 or WP_059152900.1.
- Decanoyl-ACP (n-C10:0ACP) + H+ + Malonyl-[acyl-carrier protein] → 3-Oxododecanoyl-[acyl-carrier protein] + Acyl carrier protein + CO2 in the cytosol. 3-oxoacyl-[acyl-carrier-protein] synthase (n-C12:0) (EC 2.3.1.86), encoded by WP_043976187.1 or WP_059150021.1 or WP_059150974.1.
- 3-Oxododecanoyl-[acyl-carrier protein] + H+ + Nicotinamide adenine dinucleotide phosphate - reduced ⇌ (R)-3-Hydroxydodecanoyl-[acyl-carrier protein] + Nicotinamide adenine dinucleotide phosphate in the cytosol. 3-oxoacyl-[acyl-carrier-protein] reductase (n-C12:0) (EC 2.3.1.86), encoded by WP_059150486.1 or WP_059152255.1 or WP_059153681.1.
- (R)-3-Hydroxydodecanoyl-[acyl-carrier protein] → H2O + Trans-Dodec-2-enoyl-[acyl-carrier protein] in the cytosol. 3-hydroxyacyl-[acyl-carrier-protein] dehydratase (n-C12:0) (EC 4.2.1.59), encoded by WP_059150605.1.
- H+ + Nicotinamide adenine dinucleotide - reduced + Trans-Dodec-2-enoyl-[acyl-carrier protein] → Dodecanoyl-ACP (n-C12:0ACP) + Nicotinamide adenine dinucleotide in the cytosol. Enoyl-[acyl-carrier-protein] reductase (NADH) (n-C12:0) (EC 2.3.1.-), encoded by WP_015449285.1 or WP_059152900.1.
- Dodecanoyl-ACP (n-C12:0ACP) + H+ + Malonyl-[acyl-carrier protein] → 3-Oxotetradecanoyl-[acyl-carrier protein] + Acyl carrier protein + CO2 in the cytosol. 3-oxoacyl-[acyl-carrier-protein] synthase (n-C14:0) (EC 2.3.1.86), encoded by WP_043976187.1 or WP_059150021.1 or WP_059150974.1.
- 3-Oxotetradecanoyl-[acyl-carrier protein] + H+ + Nicotinamide adenine dinucleotide phosphate - reduced ⇌ (R)-3-Hydroxytetradecanoyl-[acyl-carrier protein] + Nicotinamide adenine dinucleotide phosphate in the cytosol. 3-oxoacyl-[acyl-carrier-protein] reductase (n-C14:0) (EC 2.3.1.86), encoded by WP_059150486.1 or WP_059152255.1 or WP_059153681.1.
- (R)-3-Hydroxytetradecanoyl-[acyl-carrier protein] → H2O + Trans-Tetradec-2-enoyl-[acyl-carrier protein] in the cytosol. 3-hydroxyacyl-[acyl-carrier-protein] dehydratase (n-C14:0) (EC 4.2.1.59), encoded by WP_059150605.1.
- H+ + Nicotinamide adenine dinucleotide - reduced + Trans-Tetradec-2-enoyl-[acyl-carrier protein] → Myristoyl-ACP (n-C14:0ACP) + Nicotinamide adenine dinucleotide in the cytosol. Enoyl-[acyl-carrier-protein] reductase (NADH) (n-C14:0) (EC 2.3.1.-), encoded by WP_015449285.1 or WP_059152900.1.
- H+ + Malonyl-[acyl-carrier protein] + Myristoyl-ACP (n-C14:0ACP) → 3-Oxohexadecanoyl-[acyl-carrier protein] + Acyl carrier protein + CO2 in the cytosol. 3-oxoacyl-[acyl-carrier-protein] synthase (n-C16:0) (EC 2.3.1.86), encoded by WP_043976187.1 or WP_059150021.1 or WP_059150974.1.
- 3-Oxohexadecanoyl-[acyl-carrier protein] + H+ + Nicotinamide adenine dinucleotide phosphate - reduced ⇌ R-3-hydroxypalmitoyl-[acyl-carrier protein] + Nicotinamide adenine dinucleotide phosphate in the cytosol. 3-oxoacyl-[acyl-carrier-protein] reductase (n-C16:0) (EC 2.3.1.86), encoded by WP_059150486.1 or WP_059152255.1 or WP_059153681.1.
- R-3-hydroxypalmitoyl-[acyl-carrier protein] → H2O + Trans-Hexadec-2-enoyl-[acyl-carrier protein] in the cytosol. 3-hydroxyacyl-[acyl-carrier-protein] dehydratase (n-C16:0) (EC 4.2.1.59), encoded by WP_059150605.1.
- H+ + Nicotinamide adenine dinucleotide - reduced + Trans-Hexadec-2-enoyl-[acyl-carrier protein] → Nicotinamide adenine dinucleotide + Palmitoyl-ACP (n-C16:0ACP) in the cytosol. Enoyl-[acyl-carrier-protein] reductase (NADH) (n-C16:0) (EC 1.3.1.9), encoded by WP_015449285.1 or WP_059152900.1.
- H+ + Malonyl-[acyl-carrier protein] + Palmitoyl-ACP (n-C16:0ACP) → 3-Oxooctadecanoyl-[acyl-carrier protein] + Acyl carrier protein + CO2 in the cytosol. 3-oxoacyl-[acyl-carrier-protein] synthase (n-C18:0) (EC 2.3.1.41), encoded by WP_043976187.1 or WP_059150021.1 or WP_059150974.1.
- 3-Oxooctadecanoyl-[acyl-carrier protein] + H+ + Nicotinamide adenine dinucleotide phosphate - reduced ⇌ (R)-3-Hydroxyoctadecanoyl-[acyl-carrier protein] + Nicotinamide adenine dinucleotide phosphate in the cytosol. 3-oxoacyl-[acyl-carrier-protein] reductase (n-C18:0) (EC 1.1.1.100), encoded by WP_059150486.1 or WP_059152255.1 or WP_059153681.1.
- (R)-3-Hydroxyoctadecanoyl-[acyl-carrier protein] → H2O + Trans-octadec-2-enoyl-[acyl-carrier protein] in the cytosol. 3-hydroxyacyl-[acyl-carrier-protein] dehydratase (n-C18:0) (EC 4.2.1.61), encoded by WP_059150605.1.
- H+ + Nicotinamide adenine dinucleotide - reduced + Trans-octadec-2-enoyl-[acyl-carrier protein] → Nicotinamide adenine dinucleotide + Octadecanoyl-ACP (n-C18:0ACP) in the cytosol. Enoyl-[acyl-carrier-protein] reductase (NADH) (n-C18:0) (EC 1.3.1.9), encoded by WP_015449285.1 or WP_059152900.1.
- H+ + Nicotinamide adenine dinucleotide phosphate - reduced + Trans-octadec-2-enoyl-[acyl-carrier protein] → Nicotinamide adenine dinucleotide phosphate + Octadecanoyl-ACP (n-C18:0ACP) in the cytosol. Enoyl-[acyl-carrier-protein] reductase (NADPH) (n-C18:0) (EC 1.3.1.10), encoded by WP_059152900.1.
- Acyl carrier protein + ATP + Tetradecanoate (n-C14:0) → AMP + Myristoyl-ACP (n-C14:0ACP) + Diphosphate in the cytosol. Acyl-[acyl-carrier-protein] synthetase (n-C14:0) (EC 6.2.1.20), encoded by WP_059149722.1 or WP_059151456.1 or WP_082700004.1 or (WP_007679564.1 and WP_059151456.1).
- Acyl carrier protein + ATP + Tetradecenoate (n-C14:1) → AMP + Diphosphate + Cis-tetradec-7-enoyl-[acyl-carrier protein] (n-C14:1) in the cytosol. Acyl-[acyl-carrier-protein] synthetase  (n-C14:1) (EC 6.2.1.20), encoded by WP_059149722.1 or WP_059151456.1 or WP_082700004.1 or (WP_007679564.1 and WP_059151456.1).
- H+ + Malonyl-[acyl-carrier protein] + Cis-tetradec-7-enoyl-[acyl-carrier protein] (n-C14:1) → 3-oxo-cis-palm-9-eoyl-[acyl-carrier protein] + Acyl carrier protein + CO2 in the cytosol. 3-oxoacyl-[acyl-carrier-protein] synthase (n-C16:1) (EC 2.3.1.41), encoded by WP_043976187.1 or WP_059150021.1 or WP_059150974.1.
- 3-oxo-cis-palm-9-eoyl-[acyl-carrier protein] + H+ + Nicotinamide adenine dinucleotide phosphate - reduced → (R)-3-hydroxy-cis-palm-9-eoyl-[acyl-carrier protein] + Nicotinamide adenine dinucleotide phosphate in the cytosol. 3-oxoacyl-[acyl-carrier-protein] reductase (n-C16:1) (EC 1.1.1.100), encoded by WP_059150486.1 or WP_059152255.1 or WP_059153681.1.
- (R)-3-hydroxy-cis-palm-9-eoyl-[acyl-carrier protein] → H2O + Trans-3-cis-9-palmitoleoyl-[acyl-carrier protein] in the cytosol. 3-hydroxyacyl-[acyl-carrier-protein] dehydratase (n-C16:1) (EC 4.2.1.61), encoded by WP_059150605.1.
- H+ + Nicotinamide adenine dinucleotide - reduced + Trans-3-cis-9-palmitoleoyl-[acyl-carrier protein] → Cis-hexadec-9-enoyl-[acyl-carrier protein] (n-C16:1) + Nicotinamide adenine dinucleotide in the cytosol. Enoyl-[acyl-carrier-protein] reductase (NADH) (n-C16:1) (EC 1.3.1.9), encoded by WP_015449285.1 or WP_059152900.1.
- H+ + Cis-hexadec-9-enoyl-[acyl-carrier protein] (n-C16:1) + Malonyl-[acyl-carrier protein] → 3-oxo-cis-vacc-11-enoyl-[acyl-carrier protein] + Acyl carrier protein + CO2 in the cytosol. 3-oxoacyl-[acyl-carrier-protein] synthase (n-C18:1) (EC 2.3.1.179), encoded by WP_043976187.1 or WP_059150021.1 or WP_059150974.1.
- 3-oxo-cis-vacc-11-enoyl-[acyl-carrier protein] + H+ + Nicotinamide adenine dinucleotide phosphate - reduced → (R)-3-hydroxy-cis-vacc-11-enoyl-[acyl-carrier protein] + Nicotinamide adenine dinucleotide phosphate in the cytosol. 3-oxoacyl-[acyl-carrier-protein] reductase (n-C18:1) (EC 1.1.1.100), encoded by WP_059150486.1 or WP_059152255.1 or WP_059153681.1.
- (R)-3-hydroxy-cis-vacc-11-enoyl-[acyl-carrier protein] → H2O + Trans-3-cis-11-vacceoyl-[acyl-carrier protein] in the cytosol. 3-hydroxyacyl-[acyl-carrier-protein] dehydratase (n-C18:1) (EC 4.2.1.61), encoded by WP_059150605.1.
- H+ + Nicotinamide adenine dinucleotide - reduced + Trans-3-cis-11-vacceoyl-[acyl-carrier protein] → Nicotinamide adenine dinucleotide + Cis-octadec-11-enoyl-[acyl-carrier protein] (n-C18:1) in the cytosol. Enoyl-[acyl-carrier-protein] reductase (NADH) (n-C18:1) (EC 1.3.1.9), encoded by WP_015449285.1 or WP_059152900.1.
- H+ + Nicotinamide adenine dinucleotide phosphate - reduced + Trans-3-cis-11-vacceoyl-[acyl-carrier protein] → Nicotinamide adenine dinucleotide phosphate + Cis-octadec-11-enoyl-[acyl-carrier protein] (n-C18:1) in the cytosol. Enoyl-[acyl-carrier-protein] reductase (NADPH) (n-C18:1) (EC 1.3.1.10), encoded by WP_059152900.1.
- Acyl carrier protein + ATP + Hexadecanoate (n-C16:0) → AMP + Palmitoyl-ACP (n-C16:0ACP) + Diphosphate in the cytosol. Acyl-[acyl-carrier-protein] synthetase  (n-C16:0) (EC 6.2.1.20), encoded by WP_059149722.1 or WP_059151456.1 or WP_082700004.1 or (WP_007679564.1 and WP_059151456.1).
- Acyl carrier protein + ATP + Hexadecenoate (n-C16:1) → AMP + Cis-hexadec-9-enoyl-[acyl-carrier protein] (n-C16:1) + Diphosphate in the cytosol. Acyl-[acyl-carrier-protein] synthetase  (n-C16:1), encoded by WP_059149722.1 or WP_059151456.1 or WP_082700004.1 or (WP_007679564.1 and WP_059151456.1).
- Acyl carrier protein + ATP + Octadecenoate (n-C18:1) → AMP + Cis-octadec-11-enoyl-[acyl-carrier protein] (n-C18:1) + Diphosphate in the cytosol. Acyl-[acyl-carrier-protein] synthetase  (n-C18:1), encoded by WP_059149722.1 or WP_059151456.1 or WP_082700004.1 or (WP_007679564.1 and WP_059151456.1).
- Acyl carrier protein + ATP + Octadecanoate (n-C18:0) → AMP + Octadecanoyl-ACP (n-C18:0ACP) + Diphosphate in the cytosol. Acyl-[acyl-carrier-protein] synthetase  (n-C18:0) (EC 6.2.1.20), encoded by WP_059149722.1 or WP_082700004.1 or (WP_007679564.1 and WP_059151456.1).
- Acyl carrier protein + ATP + Dodecanoate (n-C12:0) → AMP + Dodecanoyl-ACP (n-C12:0ACP) + Diphosphate in the cytosol. Acyl-[acyl-carrier-protein] synthetase  (n-C12:0) (EC 6.2.1.), encoded by WP_059149722.1 or WP_082700004.1 or (WP_007679564.1 and WP_059151456.1).
- Acyl carrier protein + ATP + Decanoate (n-C10:0) → AMP + Decanoyl-ACP (n-C10:0ACP) + Diphosphate in the cytosol. Acyl-[acyl-carrier-protein] synthetase  (n-C10:0) (EC 6.2.1.20), encoded by WP_059149722.1 or WP_082700004.1 or (WP_007679564.1 and WP_059151456.1).
- Acyl carrier protein + ATP + Octanoate (n-C8:0) → AMP + Octanoyl-ACP (n-C8:0ACP) + Diphosphate in the cytosol. Acyl-[acyl-carrier-protein] synthetase  (n-C8:0) (EC 6.2.1.), encoded by WP_059149722.1 or WP_082700004.1 or (WP_007679564.1 and WP_059151456.1).
- H+ + Nicotinamide adenine dinucleotide phosphate - reduced + Trans-3-cis-9-palmitoleoyl-[acyl-carrier protein] → Cis-hexadec-9-enoyl-[acyl-carrier protein] (n-C16:1) + Nicotinamide adenine dinucleotide phosphate in the cytosol. Enoyl-[acyl-carrier-protein] reductase (NADPH) (n-C16:1) (EC 1.3.1.10), encoded by WP_059152900.1.
- H+ + Nicotinamide adenine dinucleotide phosphate - reduced + Trans-Hexadec-2-enoyl-[acyl-carrier protein] → Nicotinamide adenine dinucleotide phosphate + Palmitoyl-ACP (n-C16:0ACP) in the cytosol. Enoyl-[acyl-carrier-protein] reductase (NADPH) (n-C16:0) (EC 1.3.1.10), encoded by WP_059152900.1.
- H+ + Nicotinamide adenine dinucleotide phosphate - reduced + Trans-Tetradec-2-enoyl-[acyl-carrier protein] → Myristoyl-ACP (n-C14:0ACP) + Nicotinamide adenine dinucleotide phosphate in the cytosol. Enoyl-[acyl-carrier-protein] reductase (NADPH) (n-C14:0) (EC 2.3.1.86), encoded by WP_059152900.1.
- H+ + Nicotinamide adenine dinucleotide phosphate - reduced + Trans-Dodec-2-enoyl-[acyl-carrier protein] → Dodecanoyl-ACP (n-C12:0ACP) + Nicotinamide adenine dinucleotide phosphate in the cytosol. Enoyl-[acyl-carrier-protein] reductase (NADPH) (n-C12:0) (EC 2.3.1.86), encoded by WP_059152900.1.
- H+ + Nicotinamide adenine dinucleotide phosphate - reduced + Trans-Dec-2-enoyl-[acyl-carrier protein] → Decanoyl-ACP (n-C10:0ACP) + Nicotinamide adenine dinucleotide phosphate in the cytosol. Enoyl-[acyl-carrier-protein] reductase (NADPH) (n-C10:0) (EC 2.3.1.86), encoded by WP_059152900.1.
- Trans-Dec-2-enoyl-[acyl-carrier protein] ⇌ Cis-dec-3-enoyl-[acyl-carrier protein] (n-C10:1) in the cytosol. Trans-2-decenoyl-ACP isomerase, no gene assigned.
- Cis-dec-3-enoyl-[acyl-carrier protein] (n-C10:1) + H+ + Malonyl-[acyl-carrier protein] → 3-oxo-cis-dodec-5-enoyl-[acyl-carrier protein] + Acyl carrier protein + CO2 in the cytosol. 3-oxoacyl-[acyl-carrier-protein] synthase (n-C12:1) (EC 2.3.1.41), encoded by WP_043976187.1 or WP_059150021.1 or WP_059150974.1.
- 3-oxo-cis-dodec-5-enoyl-[acyl-carrier protein] + H+ + Nicotinamide adenine dinucleotide phosphate - reduced → (R)-3-hydroxy-cis-dodec-5-enoyl-[acyl-carrier protein] + Nicotinamide adenine dinucleotide phosphate in the cytosol. 3-oxoacyl-[acyl-carrier-protein] reductase (n-C12:1) (EC 1.1.1.100), encoded by WP_059150486.1 or WP_059152255.1 or WP_059153681.1.
- (R)-3-hydroxy-cis-dodec-5-enoyl-[acyl-carrier protein] → H2O + Trans-3-cis-5-dodecenoyl-[acyl-carrier protein] in the cytosol. 3-hydroxyacyl-[acyl-carrier-protein] dehydratase (n-C12:1) (EC 4.2.1.61), encoded by WP_059150605.1.
- H+ + Nicotinamide adenine dinucleotide - reduced + Trans-3-cis-5-dodecenoyl-[acyl-carrier protein] → Cis-dodec-5-enoyl-[acyl-carrier protein] (n-C12:1) + Nicotinamide adenine dinucleotide in the cytosol. Enoyl-[acyl-carrier-protein] reductase (NADH) (n-C12:1) (EC 1.3.1.9), encoded by WP_015449285.1 or WP_059152900.1.
- Cis-dodec-5-enoyl-[acyl-carrier protein] (n-C12:1) + H+ + Malonyl-[acyl-carrier protein] → 3-oxo-cis-myristol-7-eoyl-[acyl-carrier protein] + Acyl carrier protein + CO2 in the cytosol. 3-oxoacyl-[acyl-carrier-protein] synthase (n-C14:1) (EC 2.3.1.41), encoded by WP_043976187.1 or WP_059150021.1 or WP_059150974.1.
- 3-oxo-cis-myristol-7-eoyl-[acyl-carrier protein] + H+ + Nicotinamide adenine dinucleotide phosphate - reduced → (R)-3-hydroxy-cis-myristol-7-eoyl-[acyl-carrier protein] + Nicotinamide adenine dinucleotide phosphate in the cytosol. 3-oxoacyl-[acyl-carrier-protein] reductase (n-C14:1) (EC 1.1.1.100), encoded by WP_059150486.1 or WP_059152255.1 or WP_059153681.1.
- (R)-3-hydroxy-cis-myristol-7-eoyl-[acyl-carrier protein] → H2O + Trans-3-cis-7-myristoleoyl-[acyl-carrier protein] in the cytosol. 3-hydroxyacyl-[acyl-carrier-protein] dehydratase (n-C14:1) (EC 4.2.1.61), encoded by WP_059150605.1.
- H+ + Nicotinamide adenine dinucleotide - reduced + Trans-3-cis-7-myristoleoyl-[acyl-carrier protein] → Nicotinamide adenine dinucleotide + Cis-tetradec-7-enoyl-[acyl-carrier protein] (n-C14:1) in the cytosol. Enoyl-[acyl-carrier-protein] reductase (NADH) (n-C14:1) (EC 1.3.1.9), encoded by WP_015449285.1 or WP_059152900.1.
- H+ + Nicotinamide adenine dinucleotide phosphate - reduced + Trans-3-cis-7-myristoleoyl-[acyl-carrier protein] → Nicotinamide adenine dinucleotide phosphate + Cis-tetradec-7-enoyl-[acyl-carrier protein] (n-C14:1) in the cytosol. Enoyl-[acyl-carrier-protein] reductase (NADPH) (n-C14:1) (EC 1.3.1.10), encoded by WP_059152900.1.
- H+ + Nicotinamide adenine dinucleotide phosphate - reduced + Trans-3-cis-5-dodecenoyl-[acyl-carrier protein] → Cis-dodec-5-enoyl-[acyl-carrier protein] (n-C12:1) + Nicotinamide adenine dinucleotide phosphate in the cytosol. Enoyl-[acyl-carrier-protein] reductase (NADPH) (n-C12:1) (EC 1.3.1.10), encoded by WP_059152900.1.
- H+ + Nicotinamide adenine dinucleotide phosphate - reduced + Trans-Oct-2-enoyl-[acyl-carrier protein] → Nicotinamide adenine dinucleotide phosphate + Octanoyl-ACP (n-C8:0ACP) in the cytosol. Enoyl-[acyl-carrier-protein] reductase (NADPH) (n-C8:0) (EC 2.3.1.86), encoded by WP_059152900.1.
- H+ + Nicotinamide adenine dinucleotide phosphate - reduced + Trans-Hex-2-enoyl-[acyl-carrier protein] → Hexanoyl-ACP (n-C6:0ACP) + Nicotinamide adenine dinucleotide phosphate in the cytosol. Enoyl-[acyl-carrier-protein] reductase (NADPH) (n-C6:0) (EC 2.3.1.86), encoded by WP_059152900.1.
- But-2-enoyl-[acyl-carrier protein] + H+ + Nicotinamide adenine dinucleotide phosphate - reduced → Butyryl-ACP (n-C4:0ACP) + Nicotinamide adenine dinucleotide phosphate in the cytosol. Enoyl-[acyl-carrier-protein] reductase (NADPH) (n-C4:0) (EC 2.3.1.86), encoded by WP_059152900.1.
- 2 D-Alanine + ATP ⇌ ADP + D-Alanyl-D-alanine + H+ + Phosphate in the cytosol. D-alanine-D-alanine ligase (reversible) (EC 6.3.2.4), encoded by WP_043971191.1.
- D-Alanyl-D-alanine + ATP + UDP-N-acetylmuramoyl-L-alanyl-D-gamma-glutamyl-meso-2,6-diaminopimelate → ADP + H+ + Phosphate + UDP-N-acetylmuramoyl-L-alanyl-D-glutamyl-meso-2,6-diaminopimeloyl-D-alanyl-D-alanine in the cytosol. UDP-N-acetylmuramoyl-L-alanyl-D-glutamyl-meso-2,6-diaminopimeloyl-D-alanyl-D-alanine synthetase (EC 6.3.2.10), encoded by WP_059151646.1.
- Undecaprenyl phosphate + UDP-N-acetylmuramoyl-L-alanyl-D-glutamyl-meso-2,6-diaminopimeloyl-D-alanyl-D-alanine → Undecaprenyl-diphospho-N-acetylmuramoyl-L-alanyl-D-glutamyl-meso-2,6-diaminopimeloyl-D-alanyl-D-alanine + UMP in the cytosol. Phospho-N-acetylmuramoyl-pentapeptide-transferase (meso-2,6-diaminopimelate) (EC 2.7.8.13), encoded by WP_043971201.1.
- UDP-N-acetyl-D-glucosamine + Undecaprenyl-diphospho-N-acetylmuramoyl-L-alanyl-D-glutamyl-meso-2,6-diaminopimeloyl-D-alanyl-D-alanine → H+ + Undecaprenyl-diphospho-N-acetylmuramoyl-(N-acetylglucosamine)-L-ala-D-glu-meso-2,6-diaminopimeloyl-D-ala-D-ala + UDP in the cytosol. UDP-N-acetylglucosamine-N-acetylmuramyl-(pentapeptide)pyrophosphoryl-undecaprenol N-acetylglucosamine transferase (EC 2.4.1.227), encoded by WP_059151643.1.
- Ethanolamine → Acetaldehyde + Ammonium in the cytosol. Ethanolamine ammonia-lyase (EC 4.3.1.7), encoded by WP_059150995.1 and WP_059151452.1.
- ATP [cytosol] + Coenzyme A [cytosol] + Decanoate (n-C10:0) [periplasm] + H+ [periplasm] → AMP [cytosol] + Decanoyl-CoA (n-C10:0CoA) [cytosol] + H+ [cytosol] + Diphosphate [cytosol]. Fatty-acid-CoA ligase (decanoate transport via vectoral Co-A coupling), encoded by WP_059150520.1 or WP_059150936.1 or WP_059152549.1 or WP_059152659.1 or WP_059153145.1 or WP_059153310.1 or WP_082699913.1.
- Decanoyl-CoA (n-C10:0CoA) + H2O → Coenzyme A + Decanoate (n-C10:0) + H+ in the cytosol. Fatty-acid-CoA thioesterase (decanoate) (EC 3.1.2.2), encoded by WP_059150943.1 or WP_059153512.1.
- ATP [cytosol] + Coenzyme A [cytosol] + Dodecanoate (n-C12:0) [periplasm] + H+ [periplasm] → AMP [cytosol] + Dodecanoyl-CoA (n-C12:0CoA) [cytosol] + H+ [cytosol] + Diphosphate [cytosol]. Fatty-acid-CoA ligase (dodecanoate transport via vectoral Co-A coupling), encoded by WP_059150520.1 or WP_059150936.1 or WP_059152549.1 or WP_059152659.1 or WP_059153145.1 or WP_059153310.1 or WP_082699913.1.
- Dodecanoyl-CoA (n-C12:0CoA) + H2O → Coenzyme A + Dodecanoate (n-C12:0) + H+ in the cytosol. Fatty-acid-CoA thioesterase (dodecanoate) (EC 3.1.2.2), encoded by WP_059150943.1 or WP_059153512.1.
- ATP [cytosol] + Coenzyme A [cytosol] + H+ [periplasm] + Tetradecanoate (n-C14:0) [periplasm] → AMP [cytosol] + H+ [cytosol] + Diphosphate [cytosol] + Tetradecanoyl-CoA (n-C14:0CoA) [cytosol]. Fatty-acid-CoA ligase (tetradecanoate transport via vectoral Co-A coupling), encoded by WP_059150520.1 or WP_059150936.1 or WP_059152549.1 or WP_059152659.1 or WP_059153145.1 or WP_059153310.1 or WP_082699913.1.
- H2O + Tetradecanoyl-CoA (n-C14:0CoA) → Coenzyme A + H+ + Tetradecanoate (n-C14:0) in the cytosol. Fatty-acid-CoA thioesterase (tetradecanoate) (EC 3.1.2.2), encoded by WP_059150943.1 or WP_059151763.1 or WP_059153512.1.
- ATP [cytosol] + Coenzyme A [cytosol] + H+ [periplasm] + Tetradecenoate (n-C14:1) [periplasm] → AMP [cytosol] + H+ [cytosol] + Diphosphate [cytosol] + Tetradecenoyl-CoA (n-C14:1CoA) [cytosol]. Fatty-acid-CoA ligase (tetradecenoate transport via vectoral Co-A coupling), encoded by WP_059150520.1 or WP_059150936.1 or WP_059152549.1 or WP_059153145.1 or WP_059153310.1 or WP_082699913.1.
- H2O + Tetradecenoyl-CoA (n-C14:1CoA) → Coenzyme A + H+ + Tetradecenoate (n-C14:1) in the cytosol. Fatty-acid-CoA thioesterase (tetradecenoate), encoded by WP_059150943.1 or WP_059153512.1.
- ATP [cytosol] + Coenzyme A [cytosol] + H+ [periplasm] + Hexadecanoate (n-C16:0) [periplasm] → AMP [cytosol] + H+ [cytosol] + Palmitoyl-CoA (n-C16:0CoA) [cytosol] + Diphosphate [cytosol]. Fatty-acid-CoA ligase (hexadecanoate transport via vectoral Co-A coupling), encoded by WP_059150520.1 or WP_059150936.1 or WP_059152549.1 or WP_059152659.1 or WP_059153145.1 or WP_059153310.1 or WP_082699913.1.
- H2O + Palmitoyl-CoA (n-C16:0CoA) → Coenzyme A + H+ + Hexadecanoate (n-C16:0) in the cytosol. Fatty-acid-CoA thioesterase (hexadecanoate) (EC 3.1.2.22), encoded by WP_059150943.1 or WP_059151763.1 or WP_059153512.1.
- ATP [cytosol] + Coenzyme A [cytosol] + H+ [periplasm] + Hexadecenoate (n-C16:1) [periplasm] → AMP [cytosol] + H+ [cytosol] + Hexadecenoyl-CoA (n-C16:1CoA) [cytosol] + Diphosphate [cytosol]. Fatty-acid-CoA ligase (hexadecenoate transport via vectoral Co-A coupling), encoded by WP_059150520.1 or WP_059150936.1 or WP_059152549.1 or WP_059153145.1 or WP_059153310.1 or WP_082699913.1.
- H2O + Hexadecenoyl-CoA (n-C16:1CoA) → Coenzyme A + H+ + Hexadecenoate (n-C16:1) in the cytosol. Fatty-acid-CoA thioesterase (hexadecenoate), encoded by WP_059150943.1 or WP_059151763.1 or WP_059153512.1.
- ATP [cytosol] + Coenzyme A [cytosol] + H+ [periplasm] + Octadecanoate (n-C18:0) [periplasm] → AMP [cytosol] + H+ [cytosol] + Diphosphate [cytosol] + Stearoyl-CoA (n-C18:0CoA) [cytosol]. Fatty-acid-CoA ligase (octadecanoate transport via vectoral Co-A coupling), encoded by WP_059150520.1 or WP_059150936.1 or WP_059152549.1 or WP_059153145.1 or WP_059153310.1 or WP_082699913.1.
- H2O + Stearoyl-CoA (n-C18:0CoA) → Coenzyme A + H+ + Octadecanoate (n-C18:0) in the cytosol. Fatty-acid-CoA thioesterase (octadecanoate) (EC 3.1.2.2), encoded by WP_059150943.1 or WP_059153512.1.
- ATP [cytosol] + Coenzyme A [cytosol] + H+ [periplasm] + Octadecenoate (n-C18:1) [periplasm] → AMP [cytosol] + H+ [cytosol] + Octadecenoyl-CoA (n-C18:1CoA) [cytosol] + Diphosphate [cytosol]. Fatty-acid-CoA ligase (octadecenoate transport via vectoral Co-A coupling), encoded by WP_059150520.1 or WP_059150936.1 or WP_059152549.1 or WP_059153145.1 or WP_059153310.1 or WP_082699913.1.
- H2O + Octadecenoyl-CoA (n-C18:1CoA) → Coenzyme A + H+ + Octadecenoate (n-C18:1) in the cytosol. Fatty-acid-CoA thioesterase (octadecenoate), encoded by WP_059150943.1 or WP_059153512.1.
- ATP [cytosol] + Coenzyme A [cytosol] + H+ [periplasm] + Hexanoate (n-C6:0) [periplasm] → AMP [cytosol] + H+ [cytosol] + Hexanoyl-CoA (n-C6:0CoA) [cytosol] + Diphosphate [cytosol]. Fatty-acid-CoA ligase (hexanoate transport via vectoral Co-A coupling), encoded by WP_059150520.1 or WP_059150936.1 or WP_059152549.1 or WP_059152659.1 or WP_059153145.1 or WP_059153310.1 or WP_082699913.1.
- H2O + Hexanoyl-CoA (n-C6:0CoA) → Coenzyme A + H+ + Hexanoate (n-C6:0) in the cytosol. Fatty-acid-CoA thioesterase (hexanoate), encoded by WP_059150943.1 or WP_059153512.1.
- ATP [cytosol] + Coenzyme A [cytosol] + H+ [periplasm] + Octanoate (n-C8:0) [periplasm] → AMP [cytosol] + H+ [cytosol] + Octanoyl-CoA (n-C8:0CoA) [cytosol] + Diphosphate [cytosol]. Fatty-acid-CoA ligase (octanoate transport via vectoral Co-A coupling), encoded by WP_059150520.1 or WP_059150936.1 or WP_059152549.1 or WP_059152659.1 or WP_059153145.1 or WP_059153310.1 or WP_082699913.1.
- H2O + Octanoyl-CoA (n-C8:0CoA) → Coenzyme A + H+ + Octanoate (n-C8:0) in the cytosol. Fatty-acid-CoA thioesterase (octanoate), encoded by WP_059150943.1 or WP_059153512.1.
- Acetyl-CoA + D-Glucosamine 1-phosphate → N-Acetyl-D-glucosamine 1-phosphate + Coenzyme A + H+ in the cytosol. Glucosamine-1-phosphate N-acetyltransferase (EC 2.3.1.157), encoded by WP_059150429.1 or WP_059152050.1.
- N-Acetyl-D-glucosamine 1-phosphate + H+ + UTP → Diphosphate + UDP-N-acetyl-D-glucosamine in the cytosol. UDP-N-acetylglucosamine diphosphorylase (EC 2.7.7.23), encoded by WP_059150429.1 or WP_059152050.1.
- Phosphoenolpyruvate + UDP-N-acetyl-D-glucosamine → Phosphate + UDP-N-acetyl-3-O-(1-carboxyvinyl)-D-glucosamine in the cytosol. UDP-N-acetylglucosamine 1-carboxyvinyltransferase (EC 2.5.1.7), encoded by WP_059152830.1.
- H+ + Nicotinamide adenine dinucleotide phosphate - reduced + UDP-N-acetyl-3-O-(1-carboxyvinyl)-D-glucosamine → Nicotinamide adenine dinucleotide phosphate + UDP-N-acetylmuramate in the cytosol. UDP-N-acetylenolpyruvoylglucosamine reductase (EC 1.3.1.98), encoded by WP_059151642.1.
- L-Alanine + ATP + UDP-N-acetylmuramate → ADP + H+ + Phosphate + UDP-N-acetylmuramoyl-L-alanine in the cytosol. UDP-N-acetylmuramoyl-L-alanine synthetase (EC 6.3.2.8), encoded by WP_043971195.1.
- ATP + D-Glutamate + UDP-N-acetylmuramoyl-L-alanine → ADP + H+ + Phosphate + UDP-N-acetylmuramoyl-L-alanyl-D-glutamate in the cytosol. UDP-N-acetylmuramoyl-L-alanyl-D-glutamate synthetase (EC 6.3.2.9), encoded by WP_059151645.1.
- Meso-2,6-Diaminoheptanedioate + ATP + UDP-N-acetylmuramoyl-L-alanyl-D-glutamate → ADP + H+ + Phosphate + UDP-N-acetylmuramoyl-L-alanyl-D-gamma-glutamyl-meso-2,6-diaminopimelate in the cytosol. UDP-N-acetylmuramoyl-L-alanyl-D-glutamyl-meso-2,6-diaminopimelate synthetase (EC 6.3.2.13), encoded by WP_059151647.1.
- D-Glucose 1-phosphate + H+ + UTP → Diphosphate + UDPglucose in the cytosol. UTP-glucose-1-phosphate uridylyltransferase (irreversible) (EC 2.7.7.9), encoded by WP_059152050.1 or WP_059152829.1.
- H2O + 2 Nicotinamide adenine dinucleotide + UDPglucose → 3 H+ + 2 Nicotinamide adenine dinucleotide - reduced + UDP-D-glucuronate in the cytosol. UDPglucose 6-dehydrogenase (EC 1.1.1.22), encoded by WP_059152253.1.
- D-Fructose 6-phosphate + L-Glutamine → D-Glucosamine 6-phosphate + L-Glutamate in the cytosol. Glutamine-fructose-6-phosphate transaminase (EC 2.6.1.16), encoded by WP_059150433.1 or WP_059153586.1.
- D-Glucosamine 1-phosphate ⇌ D-Glucosamine 6-phosphate in the cytosol. Phosphoglucosamine mutase (EC 5.4.2.10), encoded by WP_059152765.1.
- D-Glutamate ⇌ L-Glutamate in the cytosol. Glutamate racemase (EC 5.1.1.3), encoded by WP_059150454.1.
- H2O + Two disacharide linked murein units, pentapeptide crosslinked tetrapeptide (A2pm->D-ala) (middle of chain) → D-Alanine + Two disacharide linked murein units, tetrapeptide corsslinked tetrapeptide (A2pm->D-ala) (middle of chain) in the extracellular space. Murein D,D-carboxypeptidase (murein5px4p) (periplasm) (EC 3.4.16.4), encoded by WP_059150143.1.
- H2O + Three disacharide linked murein units (pentapeptide crosslinked tetrapeptide (A2pm->D-ala) tetrapeptide corsslinked tetrapeptide (A2pm->D-ala)) (middle of chain) → D-Alanine + Three disacharide linked murein units (tetrapeptide crosslinked tetrapeptide (A2pm->D-ala) & tetrapeptide corsslinked tetrapeptide (A2pm->D-ala)) (middle of chain) in the extracellular space. Murein D,D-carboxypeptidase (murein5px4px4p) (periplasm) (EC 3.4.16.4), encoded by WP_059150143.1.
- H2O + Two linked disacharide pentapeptide murein units (uncrosslinked, middle of chain) → D-Alanine + Two linked disacharide pentapeptide and tetrapeptide murein units (uncrosslinked, middle of chain) in the extracellular space. Murein D,D-carboxypeptidase (murein5p5p) (periplasm) (EC 3.4.16.4), encoded by WP_059150143.1.
- H2O + Two linked disacharide pentapeptide and tetrapeptide murein units (uncrosslinked, middle of chain) → D-Alanine + Two linked disacharide tetrapeptide murein units (uncrosslinked, middle of chain) in the extracellular space. Murein D,D-carboxypeptidase (murein5p4p) (periplasm) (EC 3.4.16.4), encoded by WP_059150143.1.
- H2O + Two linked disacharide pentapeptide and tripeptide murein units (uncrosslinked, middle of chain) → D-Alanine + Two linked disacharide tetrapeptide and tripeptide murein units (uncrosslinked, middle of chain) in the extracellular space. Murein D,D-carboxypeptidase (murein5p3p) (periplasm) (EC 3.4.16.4), encoded by WP_059150143.1.
- H2O + 1D-myo-Inositol 1-phosphate → Myo-Inositol + Phosphate in the cytosol. Myo-inositol 1-phosphatase (EC 3.1.3.25), encoded by WP_043975285.1 or WP_059149855.1 or WP_059152029.1.
- H2O + Undecaprenyl diphosphate → H+ + Phosphate + Undecaprenyl phosphate in the cytosol. Undecaprenyl-diphosphatase, encoded by WP_021243433.1 or WP_059152305.1.
- GDP-D-mannose + H2O → GMP + 2 H+ + D-Mannose 1-phosphate in the cytosol. GDP-mannose phyrophosphatase (EC 3.6.1.21), no gene assigned.
- GDP + H+ + D-Mannose 1-phosphate → GDP-D-mannose + Phosphate in the cytosol. Mannose-1-phosphate guanylyltransferase (GDP) (EC 2.7.7.22), encoded by WP_059149613.1.

Genes: WP_059150605.1, WP_059150486.1, WP_059152255.1, WP_059153681.1, WP_043976187.1, WP_059150021.1, WP_059150974.1, WP_059149722.1, WP_059151456.1, WP_082700004.1, WP_007679564.1, WP_043971191.1, WP_015449285.1, WP_059152900.1, WP_059150995.1, WP_059151452.1, WP_059150943.1, WP_059153512.1, WP_059151763.1, WP_059150520.1, WP_059150936.1, WP_059152549.1, WP_059152659.1, WP_059153145.1, WP_059153310.1, WP_082699913.1, WP_059150429.1, WP_059152050.1, WP_059152829.1, WP_059150433.1, WP_059153586.1, WP_059150454.1, WP_059149613.1, WP_059150143.1, WP_043975285.1, WP_059149855.1, WP_059152029.1, WP_043971201.1, WP_059152765.1, WP_059151647.1, WP_059152830.1, WP_059151643.1, WP_059151645.1, WP_043971195.1, WP_059151642.1, WP_021243433.1, WP_059152305.1, WP_059152253.1, WP_059151646.1